LOC106300273 targets
Brassica oleracea, PlantRegMap

Genes with the motif in their promoter (1149):
LOC106292293, LOC106292300, LOC106292302, LOC106292331, LOC106292347, LOC106292399, LOC106292415, LOC106292425, LOC106292591, LOC106292607, LOC106292621, LOC106292712, LOC106292765, LOC106292775, LOC106292814, LOC106292926, LOC106292944, LOC106293019, LOC106293051, LOC106293072, LOC106293109, LOC106293113, LOC106293157, LOC106293291, LOC106293363,
LOC106293399, LOC106293412, LOC106293468, LOC106293509, LOC106293552, LOC106293625, LOC106293639, LOC106293696, LOC106293845, LOC106293851, LOC106293858, LOC106293865, LOC106293876, LOC106294089, LOC106294094, LOC106294117, LOC106294163, LOC106294230, LOC106294233, LOC106294267, LOC106294301, LOC106294403, LOC106294489, LOC106294529, LOC106294550,
LOC106294595, LOC106294634, LOC106294706, LOC106294707, LOC106294742, LOC106294947, LOC106294951, LOC106294980, LOC106294989, LOC106295013, LOC106295086, LOC106295090, LOC106295092, LOC106295163, LOC106295170, LOC106295179, LOC106295201, LOC106295225, LOC106295311, LOC106295347, LOC106295354, LOC106295426, LOC106295466, LOC106295553, LOC106295560,
LOC106295663, LOC106295701, LOC106295769, LOC106295842, LOC106295910, LOC106295935, LOC106295948, LOC106295961, LOC106296040, LOC106296042, LOC106296093, LOC106296120, LOC106296127, LOC106296128, LOC106296132, LOC106296223, LOC106296227, LOC106296315, LOC106296392, LOC106296404, LOC106296410, LOC106296455, LOC106296484, LOC106296493, LOC106296500,
LOC106296511, LOC106296520, LOC106296526, LOC106296547, LOC106296711, LOC106296755, LOC106296796, LOC106296810, LOC106296894, LOC106296897, LOC106296928, LOC106296978, LOC106297014, LOC106297035, LOC106297054, LOC106297067, LOC106297083, LOC106297084, LOC106297098, LOC106297140, LOC106297187, LOC106297387, LOC106297402, LOC106297403, LOC106297481,
LOC106297667, LOC106297709, LOC106297712, LOC106297732, LOC106297838, LOC106297867, LOC106298130, LOC106298157, LOC106298411, LOC106298498, LOC106298525, LOC106298579, LOC106298722, LOC106298730, LOC106298737, LOC106298769, LOC106298780, LOC106298831, LOC106298885, LOC106298934, LOC106298971, LOC106298975, LOC106298981, LOC106299016, LOC106299035,
LOC106299076, LOC106299163, LOC106299173, LOC106299217, LOC106299251, LOC106299349, LOC106299352, LOC106299412, LOC106299436, LOC106299444, LOC106299445, LOC106299502, LOC106299558, LOC106299651, LOC106299674, LOC106299740, LOC106299821, LOC106300038, LOC106300078, LOC106300105, LOC106300179, LOC106300201, LOC106300246, LOC106300337, LOC106300403,
LOC106300458, LOC106300459, LOC106300471, LOC106300549, LOC106300559, LOC106300591, LOC106300656, LOC106300663, LOC106300665, LOC106300672, LOC106300674, LOC106300775, LOC106300807, LOC106300827, LOC106300994, LOC106301062, LOC106301069, LOC106301086, LOC106301103, LOC106301141, LOC106301204, LOC106301220, LOC106301241, LOC106301297, LOC106301312,
LOC106301319, LOC106301362, LOC106301392, LOC106301485, LOC106301503, LOC106301528, LOC106301530, LOC106301561, LOC106301588, LOC106301599, LOC106301665, LOC106301744, LOC106301754, LOC106301832, LOC106301983, LOC106301988, LOC106301989, LOC106302090, LOC106302220, LOC106302274, LOC106302349, LOC106302397, LOC106302480, LOC106302552, LOC106302577,
LOC106302623, LOC106302734, LOC106302756, LOC106302821, LOC106303071, LOC106303226, LOC106303338, LOC106303391, LOC106303472, LOC106303474, LOC106303506, LOC106303512, LOC106303602, LOC106303809, LOC106303930, LOC106303936, LOC106303982, LOC106304031, LOC106304151, LOC106304162, LOC106304234, LOC106304250, LOC106304285, LOC106304317, LOC106304447,
LOC106304524, LOC106304582, LOC106304620, LOC106304630, LOC106304757, LOC106304918, LOC106304934, LOC106304989, LOC106305008, LOC106305025, LOC106305034, LOC106305158, LOC106305198, LOC106305205, LOC106305239, LOC106305241, LOC106305251, LOC106305374, LOC106305415, LOC106305463, LOC106305470, LOC106305478, LOC106305480, LOC106305662, LOC106305668,
LOC106305671, LOC106305697, LOC106305707, LOC106305775, LOC106305831, LOC106305833, LOC106305865, LOC106305901, LOC106305902, LOC106305916, LOC106306014, LOC106306022, LOC106306055, LOC106306072, LOC106306091, LOC106306135, LOC106306146, LOC106306166, LOC106306342, LOC106306348, LOC106306349, LOC106306359, LOC106306492, LOC106306550, LOC106306602,
LOC106306608, LOC106306625, LOC106306722, LOC106306747, LOC106306780, LOC106306790, LOC106306939, LOC106307088, LOC106307142, LOC106307173, LOC106307252, LOC106307256, LOC106307274, LOC106307328, LOC106307412, LOC106307429, LOC106307530, LOC106307576, LOC106307674, LOC106307702, LOC106307741, LOC106307903, LOC106307917, LOC106307949, LOC106308015,
LOC106308115, LOC106308162, LOC106308290, LOC106308308, LOC106308471, LOC106308658, LOC106308691, LOC106308765, LOC106308778, LOC106308829, LOC106308867, LOC106308993, LOC106309059, LOC106309118, LOC106309170, LOC106309211, LOC106309214, LOC106309354, LOC106309389, LOC106309430, LOC106309448, LOC106309466, LOC106309492, LOC106309503, LOC106309565,
LOC106309659, LOC106309671, LOC106309673, LOC106309710, LOC106309716, LOC106309736, LOC106309803, LOC106309905, LOC106309979, LOC106309988, LOC106310001, LOC106310011, LOC106310100, LOC106310130, LOC106310148, LOC106310178, LOC106310199, LOC106310225, LOC106310243, LOC106310273, LOC106310300, LOC106310361, LOC106310404, LOC106310451, LOC106310474,
LOC106310476, LOC106310479, LOC106310504, LOC106310581, LOC106310618, LOC106310705, LOC106310737, LOC106310776, LOC106310913, LOC106310983, LOC106311001, LOC106311011, LOC106311037, LOC106311111, LOC106311135, LOC106311141, LOC106311205, LOC106311253, LOC106311266, LOC106311275, LOC106311324, LOC106311342, LOC106311363, LOC106311392, LOC106311459,
LOC106311520, LOC106311590, LOC106311677, LOC106311688, LOC106311696, LOC106311715, LOC106311716, LOC106311731, LOC106311735, LOC106311741, LOC106311743, LOC106311758, LOC106311809, LOC106311826, LOC106311944, LOC106311951, LOC106311963, LOC106311978, LOC106312036, LOC106312265, LOC106312293, LOC106312350, LOC106312420, LOC106312423, LOC106312429,
LOC106312441, LOC106312483, LOC106312530, LOC106312627, LOC106312640, LOC106312732, LOC106312743, LOC106312759, LOC106312777, LOC106312985, LOC106312986, LOC106312987, LOC106313030, LOC106313098, LOC106313146, LOC106313176, LOC106313194, LOC106313205, LOC106313256, LOC106313330, LOC106313335, LOC106313428, LOC106313437, LOC106313505, LOC106313547,
LOC106313586, LOC106313661, LOC106313707, LOC106313806, LOC106313826, LOC106313866, LOC106313900, LOC106313902, LOC106313962, LOC106314037, LOC106314173, LOC106314195, LOC106314307, LOC106314347, LOC106314496, LOC106314531, LOC106314754, LOC106314755, LOC106314828, LOC106314841, LOC106314866, LOC106314878, LOC106314905, LOC106314934, LOC106315028,
LOC106315095, LOC106315119, LOC106315179, LOC106315315, LOC106315391, LOC106315423, LOC106315513, LOC106315543, LOC106315599, LOC106315609, LOC106315646, LOC106315665, LOC106315670, LOC106315675, LOC106315681, LOC106315702, LOC106315749, LOC106315750, LOC106315758, LOC106315775, LOC106315929, LOC106315938, LOC106316088, LOC106316103, LOC106316223,
LOC106316256, LOC106316257, LOC106316259, LOC106316340, LOC106316408, LOC106316432, LOC106316433, LOC106316461, LOC106316541, LOC106316567, LOC106316598, LOC106316640, LOC106316655, LOC106316734, LOC106316799, LOC106316835, LOC106316846, LOC106317035, LOC106317198, LOC106317349, LOC106317412, LOC106317463, LOC106317574, LOC106317621, LOC106317670,
LOC106317681, LOC106317750, LOC106317784, LOC106317789, LOC106317806, LOC106317808, LOC106317839, LOC106317849, LOC106317886, LOC106317918, LOC106317936, LOC106317998, LOC106318028, LOC106318067, LOC106318076, LOC106318145, LOC106318171, LOC106318187, LOC106318194, LOC106318231, LOC106318237, LOC106318334, LOC106318372, LOC106318470, LOC106318477,
LOC106318478, LOC106318487, LOC106318502, LOC106318518, LOC106318521, LOC106318567, LOC106318579, LOC106318593, LOC106318604, LOC106318606, LOC106318642, LOC106318677, LOC106318693, LOC106318712, LOC106318731, LOC106318798, LOC106318818, LOC106318882, LOC106318936, LOC106318941, LOC106318952, LOC106319024, LOC106319027, LOC106319105, LOC106319120,
LOC106319161, LOC106319200, LOC106319226, LOC106319292, LOC106319343, LOC106319378, LOC106319462, LOC106319477, LOC106319482, LOC106319484, LOC106319517, LOC106319547, LOC106319681, LOC106319715, LOC106319751, LOC106319776, LOC106319782, LOC106319860, LOC106319980, LOC106319999, LOC106320037, LOC106320132, LOC106320187, LOC106320201, LOC106320214,
LOC106320215, LOC106320255, LOC106320314, LOC106320368, LOC106320455, LOC106320562, LOC106320577, LOC106320579, LOC106320668, LOC106320670, LOC106320671, LOC106320728, LOC106320870, LOC106320882, LOC106320945, LOC106320979, LOC106321054, LOC106321071, LOC106321087, LOC106321229, LOC106321252, LOC106321254, LOC106321393, LOC106321398, LOC106321449,
LOC106321459, LOC106321526, LOC106321536, LOC106321570, LOC106321579, LOC106321739, LOC106321778, LOC106321779, LOC106321929, LOC106322443, LOC106322542, LOC106322561, LOC106322602, LOC106322648, LOC106322682, LOC106322694, LOC106322715, LOC106322720, LOC106322761, LOC106322769, LOC106322800, LOC106322815, LOC106322840, LOC106322872, LOC106322942,
LOC106322945, LOC106323008, LOC106323081, LOC106323102, LOC106323145, LOC106323231, LOC106323264, LOC106323351, LOC106323362, LOC106323364, LOC106323377, LOC106323406, LOC106323459, LOC106323483, LOC106323517, LOC106323519, LOC106323637, LOC106323640, LOC106323645, LOC106323702, LOC106323802, LOC106324027, LOC106324117, LOC106324214, LOC106324230,
LOC106324237, LOC106324308, LOC106324325, LOC106324597, LOC106324621, LOC106324638, LOC106324700, LOC106324702, LOC106325046, LOC106325066, LOC106325155, LOC106325161, LOC106325177, LOC106325255, LOC106325286, LOC106325289, LOC106325315, LOC106325328, LOC106325342, LOC106325354, LOC106325431, LOC106325449, LOC106325483, LOC106325610, LOC106325614,
LOC106325681, LOC106325792, LOC106326022, LOC106326047, LOC106326094, LOC106326121, LOC106326202, LOC106326214, LOC106326218, LOC106326283, LOC106326289, LOC106326321, LOC106326359, LOC106326442, LOC106326500, LOC106326526, LOC106326540, LOC106326641, LOC106326813, LOC106326815, LOC106326843, LOC106326915, LOC106326982, LOC106326986, LOC106327064,
LOC106327124, LOC106327125, LOC106327133, LOC106327134, LOC106327143, LOC106327276, LOC106327288, LOC106327294, LOC106327314, LOC106327368, LOC106327376, LOC106327450, LOC106327460, LOC106327479, LOC106327492, LOC106327537, LOC106327541, LOC106327555, LOC106327646, LOC106327673, LOC106327706, LOC106327707, LOC106327728, LOC106327741, LOC106327757,
LOC106327944, LOC106328093, LOC106328110, LOC106328145, LOC106328258, LOC106328273, LOC106328360, LOC106328389, LOC106328431, LOC106328550, LOC106328660, LOC106328662, LOC106328670, LOC106328745, LOC106328779, LOC106328990, LOC106329016, LOC106329038, LOC106329077, LOC106329080, LOC106329091, LOC106329140, LOC106329180, LOC106329247, LOC106329252,
LOC106329317, LOC106329368, LOC106329374, LOC106329391, LOC106329414, LOC106329417, LOC106329422, LOC106329448, LOC106329461, LOC106329503, LOC106329514, LOC106329553, LOC106329595, LOC106329625, LOC106329726, LOC106329969, LOC106330241, LOC106330330, LOC106330393, LOC106330569, LOC106330713, LOC106330733, LOC106330751, LOC106330828, LOC106331028,
LOC106331135, LOC106331214, LOC106331247, LOC106331305, LOC106331307, LOC106331329, LOC106331340, LOC106331349, LOC106331418, LOC106331432, LOC106331437, LOC106331566, LOC106331616, LOC106331713, LOC106331791, LOC106331971, LOC106332102, LOC106332139, LOC106332185, LOC106332209, LOC106332262, LOC106332320, LOC106332323, LOC106332339, LOC106332354,
LOC106332389, LOC106332437, LOC106332447, LOC106332700, LOC106332710, LOC106332833, LOC106332849, LOC106332881, LOC106332932, LOC106332936, LOC106333048, LOC106333081, LOC106333127, LOC106333140, LOC106333189, LOC106333272, LOC106333328, LOC106333438, LOC106333463, LOC106333503, LOC106333587, LOC106333589, LOC106333613, LOC106333670, LOC106333688,
LOC106333722, LOC106333745, LOC106333748, LOC106333812, LOC106333816, LOC106333849, LOC106333892, LOC106333971, LOC106334017, LOC106334066, LOC106334089, LOC106334100, LOC106334178, LOC106334446, LOC106334533, LOC106334567, LOC106334571, LOC106334604, LOC106334614, LOC106334620, LOC106334639, LOC106334661, LOC106334679, LOC106334750, LOC106334762,
LOC106334783, LOC106334807, LOC106334891, LOC106334950, LOC106334960, LOC106334963, LOC106334970, LOC106334974, LOC106334976, LOC106335000, LOC106335002, LOC106335043, LOC106335044, LOC106335050, LOC106335115, LOC106335116, LOC106335136, LOC106335140, LOC106335155, LOC106335287, LOC106335371, LOC106335425, LOC106335456, LOC106335494, LOC106335543,
LOC106335605, LOC106335645, LOC106335708, LOC106335764, LOC106335808, LOC106335809, LOC106335820, LOC106335824, LOC106335826, LOC106335846, LOC106335886, LOC106335896, LOC106335932, LOC106335988, LOC106335990, LOC106335997, LOC106336201, LOC106336221, LOC106336223, LOC106336228, LOC106336278, LOC106336339, LOC106336396, LOC106336428, LOC106336463,
LOC106336504, LOC106336564, LOC106336568, LOC106336604, LOC106336652, LOC106336712, LOC106336753, LOC106336797, LOC106336808, LOC106336829, LOC106336963, LOC106337010, LOC106337040, LOC106337050, LOC106337068, LOC106337153, LOC106337167, LOC106337341, LOC106337345, LOC106337346, LOC106337377, LOC106337385, LOC106337396, LOC106337425, LOC106337439,
LOC106337498, LOC106337568, LOC106337590, LOC106337625, LOC106337695, LOC106337701, LOC106337752, LOC106337881, LOC106337964, LOC106337966, LOC106338089, LOC106338127, LOC106338131, LOC106338170, LOC106338273, LOC106338304, LOC106338443, LOC106338510, LOC106338582, LOC106338657, LOC106338798, LOC106338806, LOC106338807, LOC106338817, LOC106338867,
LOC106339057, LOC106339074, LOC106339075, LOC106339203, LOC106339296, LOC106339298, LOC106339331, LOC106339394, LOC106339431, LOC106339471, LOC106339472, LOC106339486, LOC106339518, LOC106339541, LOC106339577, LOC106339703, LOC106339714, LOC106339798, LOC106339864, LOC106339881, LOC106339895, LOC106339903, LOC106339953, LOC106340182, LOC106340184,
LOC106340191, LOC106340254, LOC106340302, LOC106340330, LOC106340408, LOC106340413, LOC106340429, LOC106340458, LOC106340468, LOC106340475, LOC106340477, LOC106340650, LOC106340733, LOC106340751, LOC106340784, LOC106340787, LOC106340802, LOC106340862, LOC106340878, LOC106340916, LOC106340995, LOC106341128, LOC106341168, LOC106341267, LOC106341284,
LOC106341349, LOC106341419, LOC106341429, LOC106341440, LOC106341462, LOC106341498, LOC106341527, LOC106341547, LOC106341597, LOC106341598, LOC106341725, LOC106341729, LOC106341730, LOC106341732, LOC106341799, LOC106341811, LOC106341832, LOC106341856, LOC106341863, LOC106341865, LOC106341876, LOC106341941, LOC106342005, LOC106342011, LOC106342012,
LOC106342025, LOC106342035, LOC106342039, LOC106342085, LOC106342086, LOC106342094, LOC106342171, LOC106342192, LOC106342202, LOC106342204, LOC106342216, LOC106342227, LOC106342233, LOC106342358, LOC106342365, LOC106342372, LOC106342375, LOC106342478, LOC106342504, LOC106342520, LOC106342566, LOC106342573, LOC106342603, LOC106342604, LOC106342616,
LOC106342633, LOC106342670, LOC106342688, LOC106342691, LOC106342707, LOC106342740, LOC106342768, LOC106342829, LOC106342830, LOC106342860, LOC106342892, LOC106342917, LOC106342924, LOC106343005, LOC106343030, LOC106343042, LOC106343154, LOC106343203, LOC106343218, LOC106343236, LOC106343278, LOC106343337, LOC106343483, LOC106343542, LOC106343566,
LOC106343578, LOC106343624, LOC106343777, LOC106343821, LOC106343858, LOC106343903, LOC106343958, LOC106343959, LOC106343966, LOC106343996, LOC106344005, LOC106344008, LOC106344016, LOC106344019, LOC106344031, LOC106344044, LOC106344179, LOC106344270, LOC106344344, LOC106344380, LOC106344526, LOC106344527, LOC106344565, LOC106344607, LOC106344769,
LOC106344776, LOC106344830, LOC106344903, LOC106344938, LOC106344954, LOC106344979, LOC106344982, LOC106345007, LOC106345033, LOC106345060, nad2, nad5, orf101b, orf120, orf135, rrn5, TRNAA-AGC, TRNAD-GUC, TRNAE-UUC, TRNAF-GAA, TRNAL-AAG, TRNAM-CAU, TRNAS-AGA, TRNAY-GUA
